Aromatic amino acid biosynthesis in Catalinimonas niigatensis NBRC 109829

Genome GCF_030506285.1 (Bacteroidota); 17 of 23 orthologous groups present.

- AroGA, 3-deoxy-D-arabino-heptulosonate 7-phosphate (DAHP) synthase (COG2876; EC 2.5.1.54): PZB72_RS07615 (WP_302255132.1, 333 aa), PZB72_RS22220 (WP_302250809.1, 366 aa)
- AroB, 3-dehydroquinate synthetase (COG0337; EC 4.2.3.4): PZB72_RS14490 (WP_302256833.1, 381 aa), PZB72_RS22225 (WP_302250811.1, 347 aa)
- AroQ, 3-dehydroquinate dehydratase (COG0757; EC 4.2.1.10): PZB72_RS23655 (WP_302251291.1, 143 aa)
- AroE, Shikimate 5-dehydrogenase (COG0169; EC 1.1.1.25): PZB72_RS17595 (WP_302249427.1, 246 aa)
- AroK, Shikimate kinase (COG0703; EC 2.7.1.71): PZB72_RS20320 (WP_302250151.1, 177 aa)
- AroA, 5-enolpyruvylshikimate-3-phosphate synthase (COG0128; EC 2.5.1.19): PZB72_RS22265 (WP_302250825.1, 410 aa)
- AroC, Chorismate synthase (COG0082; EC 4.2.3.5): PZB72_RS16960 (WP_302249293.1, 358 aa)
- PheA, Chorismate mutase (COG1605; EC 5.4.99.5): PZB72_RS14165 (WP_302256749.1, 360 aa), PZB72_RS22220 (WP_302250809.1, 366 aa)
- PheA2, Prephenate dehydratase (COG0077; EC 4.2.1.51): PZB72_RS14165 (WP_302256749.1, 360 aa)
- TyrA, Prephenate dehydrogenase (COG0287; EC 1.3.1.12): PZB72_RS22040 (WP_302250742.1, 285 aa)
- TrpE, Anthranilate/para-aminobenzoate synthases component I (COG0147): PZB72_RS18345 (WP_302249600.1, 345 aa), PZB72_RS20195 (WP_302250108.1, 484 aa)
- PabA, Anthranilate/para-aminobenzoate synthase component II (glutamine amidotransferase) (COG0512): PZB72_RS20205 (WP_302250110.1, 190 aa)
- TrpD, Anthranilate phosphoribosyltransferase glycosyltransferase domain (COG0547; EC 2.4.2.18): PZB72_RS20215 (WP_302250114.1, 333 aa)
- TrpF, Phosphoribosylanthranilate isomerase (COG0135; EC 5.3.1.24): PZB72_RS11270 (WP_302256196.1, 219 aa), PZB72_RS23040 (WP_302251108.1, 210 aa)
- TrpC, Indole-3-glycerol phosphate synthase (COG0134; EC 4.1.1.48): PZB72_RS11275 (WP_302256197.1, 264 aa)
- TrpA, Tryptophan synthase alpha chain (COG0159; EC 4.2.1.20): PZB72_RS11255 (WP_302256193.1, 262 aa)
- TrpB, Tryptophan synthase beta chain (COG0133; EC 4.2.1.20): PZB72_RS11265 (WP_302256195.1, 401 aa)
Not found in this genome: AroG1 (COG0722), AroG2 (COG3200), AroD (COG0710), AroK2 (COG1685), AroH (COG4401), TrpB2 (COG1350)
